Lipopolysaccharide biosynthesis in Aminobacterium colombiense DSM 12261

Class: Bacterial outer membrane biogenesis. Proteins placed by automatic annotation (unreviewed entries).

Member: 3-deoxy-8-phosphooctulonate synthase (EC 2.5.1.55). Genes: kdsA (Amico_1494, D5EGC9)
  D-arabinose 5-phosphate + phosphoenolpyruvate + H2O = 3-deoxy-alpha-D-manno-2-octulosonate-8-phosphate + phosphate [RHEA:14053]
Member: 3-deoxy-manno-octulosonate cytidylyltransferase (EC 2.7.7.38). Genes: kdsB (Amico_1490, D5EGC5)
  3-deoxy-alpha-D-manno-oct-2-ulosonate + CTP = CMP-3-deoxy-beta-D-manno-octulosonate + diphosphate [RHEA:23448]
